Organism: Pogona vitticeps. Proteins placed by automatic annotation (unreviewed entries).

Sub-pathway: 5,6,7,8-tetrahydrofolate from 7,8-dihydrofolate
Step 1 of 1: dihydrofolate reductase (EC 1.5.1.3). Genes: DHFR (A0A6J0TEA4)
  (6S)-5,6,7,8-tetrahydrofolate + NADP(+) = 7,8-dihydrofolate + NADPH + H(+) [RHEA:15009]

Pathway: tetrahydrofolate biosynthesis (cofactor biosynthesis) in Pogona vitticeps.
